Lipoprotein biosynthesis (N-acyl transfer) in Limoniibacter endophyticus

Class: Protein modification. Proteins placed by automatic annotation (unreviewed entries).

Member: apolipoprotein N-acyltransferase (EC 2.3.1.269). Genes: lnt (GCM10010136_24020, A0A8J3GHX8)
  N-terminal S-1,2-diacyl-sn-glyceryl-L-cysteinyl-[lipoprotein] + a glycerophospholipid = N-acyl-S-1,2-diacyl-sn-glyceryl-L-cysteinyl-[lipoprotein] + a 2-acyl-sn-glycero-3-phospholipid + H(+) [RHEA:48228]
